A KEGG organism pathway
Organism: Enhydra lutris kenyoni (northern sea otter) (Eukaryotes > Animals > Mammals > Carnivora)
Genes are placed on KEGG's reference pathway by orthology. The organism may not use every step.

[Interactions and regulation (reference wiring, genes placed by orthology)]
  [Protein]-N(epsilon)-(carboxymethyl)lysine/[Protein]-N(epsilon)-(carboxyethyl)lysine/[Protein]-pyrraline activates 111142260 [OLR1] and AGER.
  AGER indirectly activates Hydrogen peroxide/Superoxide.
  AGER indirectly activates the complex of 111145636 [RAC1] + CYBB/111159214 [NOX1] + 111152928 [CYBA] + 111145864 [NCF1] + 111150725 [NCF2] + 111157529 [NCF4].
  The complex of 111145636 [RAC1] + CYBB/111159214 [NOX1] + 111152928 [CYBA] + 111145864 [NCF1] + 111150725 [NCF2] + 111157529 [NCF4] activates Hydrogen peroxide/Superoxide.
  Hydrogen peroxide/Superoxide indirectly activates 111141563 [SRC].
  111141563 [SRC] activates 111145636 [RAC1], 111154823 [CDC42] and 111140316 [HRAS]/111159984 [KRAS]/111143238 [NRAS].
  111141563 [SRC] indirectly activates 111153517 [JAK2].
  111153517 [JAK2] activates 111151241 [STAT3] by phosphorylation.
  111140316 [HRAS]/111159984 [KRAS]/111143238 [NRAS] activates 111142759 [ERK]/111162236 [ERK] and 111152183 [P38] group (111152183 [P38], 111152267 [P38], 111157625 [P38], 111157628 [P38]).
  111152183 [P38] group indirectly activates 111153611 [NFKB1]/111149956 [RELA].
  111153611 [NFKB1]/111149956 [RELA] represses expression of NOS3 and BCL2.
  111153611 [NFKB1]/111149956 [RELA] activates 111150801 [SELE], SELP, 111162530 [ICAM1], 111143412 [VCAM1], 111151532 [CCL2], 111149115 [IL8], 111153766 [MMP1] group (111153766 [MMP1], 111153845 [MMP1], 111153872 [MMP3], 111141396 [MMP9]), 111144883 [TNFRSF6], 111158456 [IL1B], 111147365 [IL6] and 111152248 [TNF].
  111142759 [ERK]/111162236 [ERK] indirectly activates 111153611 [NFKB1]/111149956 [RELA].
  111154823 [CDC42] activates 111161210 [MAP2K4]/111161723 [MAP2K7] and 111139240 [MAP2K3]/111158041 [MAP2K6].
  111139240 [MAP2K3]/111158041 [MAP2K6] activates 111152183 [P38] group by phosphorylation.
  111161210 [MAP2K4]/111161723 [MAP2K7] activates 111144860 [JNK]/111154016 [JNK]/111158897 [JNK] by phosphorylation.
  111144860 [JNK]/111154016 [JNK]/111158897 [JNK] activates FOS/JUN by phosphorylation.
  FOS/JUN induces expression of 111151532 [CCL2], 111162530 [ICAM1] and 111149115 [IL8].
  111145636 [RAC1] activates 111161210 [MAP2K4]/111161723 [MAP2K7] and 111139240 [MAP2K3]/111158041 [MAP2K6].
  111142260 [OLR1] activates 111154090 [ROCK2].
  111142260 [OLR1] binds 111139489 [ARHGEF1].
  111142260 [OLR1] indirectly activates 111144860 [JNK]/111154016 [JNK]/111158897 [JNK], 111158087 [PRKCA] and the complex of 111145636 [RAC1] + CYBB/111159214 [NOX1] + 111152928 [CYBA] + 111145864 [NCF1] + 111150725 [NCF2] + 111157529 [NCF4].
  111139489 [ARHGEF1] activates 111153766 [MMP1]/111153845 [MMP1] and 111144026 [RHOA].
  111153766 [MMP1]/111153845 [MMP1] activates 111144026 [RHOA].
  111144026 [RHOA] activates 111154090 [ROCK2].
  111154090 [ROCK2] inhibits NOS3 by phosphorylation.
  111158087 [PRKCA] indirectly activates 111139537 [POU2F]/111153770 [POU2F].
  111139537 [POU2F]/111153770 [POU2F] induces expression of 111142260 [OLR1], 111141553 [TNFRSF5] and 111139351 [TNFSF5].
  111139537 [POU2F]/111153770 [POU2F] represses expression of 111153267 [CYP1A1]/111143525 [CYP2J].
  111144860 [JNK]/111154016 [JNK]/111158897 [JNK] indirectly inhibits 111158728 [SOD2].
  111147545 [PIK3CA_B_D] group (111147545 [PIK3CA_B_D], 111154641 [PIK3CA_B_D], 111155003 [PIK3CA_B_D], 111143470 [PIK3R1_2_3], 111143790 [PIK3R1_2_3], 111155224 [PIK3R1_2_3]) activates Phosphatidylinositol-3,4,5-trisphosphate.
  Phosphatidylinositol-3,4,5-trisphosphate activates 111148765 [AKT]/111150885 [AKT]/111161374 [AKT].
  111148765 [AKT]/111150885 [AKT]/111161374 [AKT] activates 111141775 [BCL2L1] and BCL2.
  111148765 [AKT]/111150885 [AKT]/111161374 [AKT] activates NOS3 by phosphorylation.
  111148765 [AKT]/111150885 [AKT]/111161374 [AKT] inhibits 111160657 [BAX] and 111149975 [BAD] by phosphorylation.
  111161414 [groEL] group (111161414 [groEL], 111140378 [HSPA1_6_8], 111150684 [HSPA1_6_8], 111152250 [HSPA1_6_8], 111152323 [HSPA1_6_8], 111153698 [HSPA1_6_8], 111156739 [HSPA1_6_8], 111159682 [HSPA1_6_8], 111160407 [HSPA2], 111140823 [HSPA4], 111147500 [HSP90A], 111148518 [HSP90A], 111142066 [HSP90B]) activates 111154734 [TLR2].
  111154734 [TLR2] activates the complex of MYD88 + TIRAP.
  111145864 [NCF1] indirectly activates Hydrogen peroxide/Superoxide.
  111141858 [LBP]/111141859 [LBP] binds 111140988 [CD14].
  111140988 [CD14] activates 111146042 [TLR4].
  111146042 [TLR4] activates the complex of MYD88 + TIRAP and 111158884 [TIRP].
  111158884 [TIRP] activates 111161725 [TRIF].
  111161725 [TRIF] activates the complex of 111148495 [TRAF3] + MIB1/MIB2.
  The complex of 111148495 [TRAF3] + MIB1/MIB2 activates 111152126 [TANK].
  111152126 [TANK] activates the complex of 111142106 [TBK1] + 111151174 [IKBKE].
  The complex of 111142106 [TBK1] + 111151174 [IKBKE] activates 111150049 [IRF7] and 111160645 [IRF3] by phosphorylation.
  111150049 [IRF7] induces expression of 111140329 [IFNA] group (111140329 [IFNA], 111140335 [IFNA], 111140336 [IFNA], 111140482 [IFNA], 111140592 [IFNA], 111156578 [IFNA], 111156593 [IFNA], 111156594 [IFNA], 111156604 [IFNA], 111156606 [IFNA], 111156609 [IFNA], 111159856 [IFNA], 111159858 [IFNA], 111159859 [IFNA], 111159861 [IFNA], 111159862 [IFNA], 111156577 [IFNB]).
  111160645 [IRF3] induces expression of 111140329 [IFNA] group.
  111156835 [LY96] binds 111146042 [TLR4].
  MYD88 activates the complex of 111139109 [IRAK1] + 111150027 [TRAF6] + 111157836 [IRAK4].
  111150027 [TRAF6] activates the complex of 111158801 [MAP3K7] + 111157505 [MAP3K7IP1] + TAB2.
  111158801 [MAP3K7] activates CHUK/IKBKG/111144397 [IKBKB], 111139240 [MAP2K3]/111158041 [MAP2K6] and 111161210 [MAP2K4]/111161723 [MAP2K7] by phosphorylation.
  CHUK/IKBKG/111144397 [IKBKB] activates 111140276 [NFKBIA] by phosphorylation.
  111153611 [NFKB1]/111149956 [RELA] induces expression of 111150801 [SELE], SELP, 111162530 [ICAM1], 111143412 [VCAM1], 111151532 [CCL2], 111149115 [IL8], 111153766 [MMP1] group, 111144883 [TNFRSF6], 111158456 [IL1B], 111147365 [IL6] and 111152248 [TNF].
  CD36 binds 111155370 [LYN].
  111155370 [LYN] activates 111146744 [PTK2] and 111142837 [VAV]/111146429 [VAV]/111161665 [VAV].
  111142837 [VAV]/111146429 [VAV]/111161665 [VAV] activates 111145636 [RAC1].
  111145636 [RAC1] activates the complex of CYBB/111159214 [NOX1] + 111152928 [CYBA] + 111145864 [NCF1] + 111150725 [NCF2] + 111157529 [NCF4].
  The complex of 111144031 [NR1C3] + 111146039 [RXRA]/111152195 [RXRB]/111151020 [RXRG] induces expression of CD36 and 111144031 [NR1C3].
  111154734 [TLR2]/111146042 [TLR4]/111148800 [TLR6] activates the complex of MYD88 + TIRAP.
  111154734 [TLR2]/111146042 [TLR4]/111148800 [TLR6] indirectly activates 111142759 [ERK]/111162236 [ERK].
  111142759 [ERK]/111162236 [ERK] indirectly activates 111143648 [RAP1A]/111141969 [RAP1B].
  111143648 [RAP1A]/111141969 [RAP1B] activates 111145636 [RAC1].
  111142260 [OLR1] indirectly activates the complex of CYBB/111159214 [NOX1] + 111152928 [CYBA] + 111145864 [NCF1] + 111150725 [NCF2] + 111157529 [NCF4].
  111152928 [CYBA] activates Hydrogen peroxide/Superoxide.
  Hydrogen peroxide/Superoxide indirectly activates 111153611 [NFKB1]/111149956 [RELA].
  111153611 [NFKB1]/111149956 [RELA] induces expression of 111151516 [CCL5], 111151630 [CCL3]/111151681 [CCL3]/111151720 [CCL3], 111148819 [CXCL1_2_3]/111149266 [CXCL1_2_3], 111150468 [IL12A]/111141150 [IL12B], 111139817 [NLRP3], 111153900 [IL18] and 111142260 [OLR1].
  MYD88 activates the complex of 111139109 [IRAK1] + 111150027 [TRAF6] + 111157836 [IRAK4].
  Calcium cation activates 111140840 [CAMK2] group (111140840 [CAMK2], 111145432 [CAMK2], 111153485 [CAMK2], 111156985 [CAMK2]).
  111140840 [CAMK2] group indirectly activates Hydrogen peroxide.
  111150027 [TRAF6] activates the complex of 111158801 [MAP3K7] + 111157505 [MAP3K7IP1] + TAB2.
  The complex of 111158801 [MAP3K7] + 111157505 [MAP3K7IP1] + TAB2 activates CHUK/IKBKG/111144397 [IKBKB] by phosphorylation.
  111140276 [NFKBIA] dissociates from 111153611 [NFKB1]/111149956 [RELA].
  111146005 [HSPA5] inhibits 111151136 [ATF6A], 111148064 [EIF2AK3] and 111158091 [ERN1].
  111158091 [ERN1] activates 111145476 [TRAF2]/111146100 [TRAF2].
  111145476 [TRAF2]/111146100 [TRAF2] activates 111158801 [MAP3K7], 111147502 [MAP3K5] and 111160084 [XBP1].
  111147502 [MAP3K5] activates 111144860 [JNK]/111154016 [JNK]/111158897 [JNK] by phosphorylation.
  111158801 [MAP3K7] indirectly activates 111153611 [NFKB1]/111149956 [RELA].
  111148064 [EIF2AK3] activates 111148773 [EIF2S1].
  111148773 [EIF2S1] activates 111157635 [ATF4].
  111157635 [ATF4] induces expression of 111160240 [DDIT3].
  111160240 [DDIT3] induces expression of 111160241 [ERO1L].
  111160241 [ERO1L] indirectly activates ITPR1.
  111139817 [NLRP3] binds 111162289 [PYCARD].
  111152154 [TNFSF10] activates 111150032 [TNFRSF10A_B].
  111150032 [TNFRSF10A_B] indirectly activates 111141026 [CASP8].
  111141026 [CASP8] activates 111159768 [BID], 111157298 [CASP6], 111144607 [CASP3] and 111145267 [CASP7].
  111153544 [VLDLR] activates 111147545 [PIK3CA_B_D] group.
  Phosphatidylinositol-3,4,5-trisphosphate activates 111156293 [PDPK1] and 111141432 [PLCB] group (111141432 [PLCB], 111141620 [PLCB], 111150005 [PLCB], 111162302 [PLCB], 111141423 [PLCG1]).
  111141432 [PLCB] group activates D-myo-Inositol 1,4,5-trisphosphate.
  111156293 [PDPK1] activates 111148765 [AKT]/111150885 [AKT]/111161374 [AKT].
  111148765 [AKT]/111150885 [AKT]/111161374 [AKT] inhibits 111149921 [GSK3B] by phosphorylation.
  111149921 [GSK3B] inhibits NFATC1/NFATC2/NFATC3 by phosphorylation.
  Calcium cation binds 111148494 [CALM] group (111148494 [CALM], 111153268 [CALM], 111154855 [CALM], 111155835 [CALM], 111158594 [CALM], 111158606 [CALM], 111160633 [CALM]).
  111148494 [CALM] group activates PPP3CA group (PPP3CA, 111144797 [PPP3C], 111154144 [PPP3C], 111146053 [PPP3R], 111148007 [PPP3R]).
  PPP3CA group activates NFATC1/NFATC2/NFATC3 by dephosphorylation.
  111152248 [TNF] activates 111159748 [TNFRSF1A].
  111159748 [TNFRSF1A] indirectly activates 111141026 [CASP8].
  111150819 [TNFSF6]/111150909 [TNFSF6] activates 111144883 [TNFRSF6].
  111144883 [TNFRSF6] indirectly activates 111141026 [CASP8].
  111142260 [OLR1] indirectly inhibits BCL2.
  111142260 [OLR1] indirectly induces expression of 111160657 [BAX].
  BCL2 inhibits 111160657 [BAX].
  111141900 [CYC]/111142635 [CYC]/111147305 [CYC] activates 111154673 [CASP9].
  111141900 [CYC]/111142635 [CYC]/111147305 [CYC] binds 111142091 [APAF1].
  111154673 [CASP9] activates 111157298 [CASP6], 111144607 [CASP3] and 111145267 [CASP7].

[Genes]
  111147545: phosphatidylinositol 4,5-bisphosphate 3-kinase catalytic subunit alpha isoform [K00922; EC 2.7.1.153]
  111154641: phosphatidylinositol 4,5-bisphosphate 3-kinase catalytic subunit delta isoform isoform X1 [K00922; EC 2.7.1.153]
  111155003: LOW QUALITY PROTEIN: phosphatidylinositol 4,5-bisphosphate 3-kinase catalytic subunit beta isoform [K00922; EC 2.7.1.153]
  111141423: 1-phosphatidylinositol 4,5-bisphosphate phosphodiesterase gamma-1 isoform X1 [K01116; EC 3.1.4.11]
  111153766: interstitial collagenase [K01388; EC 3.4.24.7]
  111153845: interstitial collagenase-like [K01388; EC 3.4.24.7]
  111153872: stromelysin-1 [K01394; EC 3.4.24.17]
  111141396: matrix metalloproteinase-9 [K01403; EC 3.4.24.35]
  111142091: apoptotic protease-activating factor [K02084]
  111149975: Bcl-2-antagonist of cell death [K02158]
  111160657: apoptosis regulator BAX isoform X1 [K02159]
  BCL2 (111154217): apoptosis regulator Bcl-2 [K02161]
  111148494: calmodulin-1 isoform X1 [K02183]
  111153268: calmodulin-like protein 4 isoform X1 [K02183]
  111154855: calmodulin-like protein 6 [K02183]
  111155835: calmodulin-2 [K02183]
  111158594: calmodulin-like [K02183]
  111158606: calmodulin-like protein 3 [K02183]
  111160633: calmodulin-3 [K02183]
  111144607: caspase-3 [K02187; EC 3.4.22.56]
  111153611: nuclear factor NF-kappa-B p105 subunit [K02580]
  111143470: phosphoinositide-3-kinase regulatory subunit alpha/beta/delta [K02649]
  111143790: phosphoinositide-3-kinase regulatory subunit alpha/beta/delta [K02649]
  111155224: phosphoinositide-3-kinase regulatory subunit alpha/beta/delta [K02649]
  111158087: protein kinase C alpha type isoform X1 [K02677; EC 2.7.11.13]
  111140316: GTPase HRas isoform X1 [K02833]
  111149921: glycogen synthase kinase-3 beta isoform X1 [K03083; EC 2.7.11.26]
  111152248: tumor necrosis factor isoform X1 [K03156]
  111159748: tumor necrosis factor receptor superfamily member 1A [K03158]
  111141553: tumor necrosis factor receptor superfamily member 5 [K03160]
  111139351: CD40 ligand [K03161]
  111145476: TNF receptor-associated factor 2-like [K03173; EC 2.3.2.27]
  111146100: TNF receptor-associated factor 2 isoform X1 [K03173; EC 2.3.2.27]
  111148495: TNF receptor-associated factor 3 [K03174]
  111150027: TNF receptor-associated factor 6 [K03175; EC 2.3.2.27]
  111148773: eukaryotic translation initiation factor 2 subunit 1 [K03237]
  111140378: heat shock 70 kDa protein 1 [K03283]
  111150684: heat shock cognate 71 kDa protein-like isoform X1 [K03283]
  111152250: heat shock 70 kDa protein 1-like [K03283]
  111152323: heat shock 70 kDa protein 1 [K03283]
  111153698: heat shock cognate 71 kDa protein [K03283]
  111156739: heat shock cognate 71 kDa protein-like isoform X1 [K03283]
  111159682: heat shock cognate 71 kDa protein-like isoform X1 [K03283]
  111161414: 60 kDa heat shock protein, mitochondrial [K04077; EC 5.6.1.7]
  111147500: heat shock protein HSP 90-beta [K04079]
  111148518: heat shock protein HSP 90-alpha [K04079]
  111144797: serine/threonine-protein phosphatase 2B catalytic subunit beta isoform isoform X1 [K04348; EC 3.1.3.16]
  111154144: serine/threonine-protein phosphatase 2B catalytic subunit gamma isoform isoform X1 [K04348; EC 3.1.3.16]
  PPP3CA (111154566): serine/threonine-protein phosphatase 2B catalytic subunit alpha isoform isoform X1 [K04348; EC 3.1.3.16]
  111143648: ras-related protein Rap-1A isoform X1 [K04353]
  111142759: mitogen-activated protein kinase 1 [K04371; EC 2.7.11.24]
  111162236: LOW QUALITY PROTEIN: mitogen-activated protein kinase 3 [K04371; EC 2.7.11.24]
  111157635: cyclic AMP-dependent transcription factor ATF-4 [K04374]
  FOS (111148602): proto-oncogene protein c-fos [K04379]
  111150819: tumor necrosis factor ligand superfamily member 6-like [K04389]
  111150909: tumor necrosis factor ligand superfamily member 6 [K04389]
  111144883: tumor necrosis factor receptor superfamily member 6 [K04390]
  111140988: monocyte differentiation antigen CD14 [K04391]
  111145636: ras-related C3 botulinum toxin substrate 1 isoform X1 [K04392]
  111154823: cell division control protein 42 homolog isoform X1 [K04393]
  111157298: caspase-6 [K04396; EC 3.4.22.59]
  111145267: caspase-7 isoform X1 [K04397; EC 3.4.22.60]
  111141026: caspase-8 isoform X1 [K04398; EC 3.4.22.61]
  111154673: caspase-9 isoform X1 [K04399; EC 3.4.22.62]
  111157505: TAK1-binding protein 1 [K04403]
  TAB2 (111147521): TAK1-binding protein 2 [K04404]
  111147502: mitogen-activated protein kinase kinase kinase 5 isoform X1 [K04426; EC 2.7.11.25]
  111158801: mitogen-activated protein kinase kinase kinase 7 isoform X1 [K04427; EC 2.7.11.25]
  111161210: dual specificity mitogen-activated protein kinase kinase 4 isoform X1 [K04430; EC 2.7.12.2]
  111161723: dual specificity mitogen-activated protein kinase kinase 7 isoform X1 [K04431; EC 2.7.12.2]
  111139240: dual specificity mitogen-activated protein kinase kinase 3 [K04432; EC 2.7.12.2]
  111158041: dual specificity mitogen-activated protein kinase kinase 6 isoform X1 [K04433; EC 2.7.12.2]
  111144860: mitogen-activated protein kinase 8 [K04440; EC 2.7.11.24]
  111154016: mitogen-activated protein kinase 10 isoform X1 [K04440; EC 2.7.11.24]
  111158897: mitogen-activated protein kinase 9 isoform X1 [K04440; EC 2.7.11.24]
  111152183: mitogen-activated protein kinase 14 isoform X1 [K04441; EC 2.7.11.24]
  111152267: mitogen-activated protein kinase 13 [K04441; EC 2.7.11.24]
  111157625: mitogen-activated protein kinase 11 isoform X1 [K04441; EC 2.7.11.24]
  111157628: mitogen-activated protein kinase 12 isoform X1 [K04441; EC 2.7.11.24]
  NFATC1 (111154209): nuclear factor of activated T-cells, cytoplasmic 1 [K04446]
  111153517: tyrosine-protein kinase JAK2 [K04447; EC 2.7.10.2]
  JUN (111143174): transcription factor AP-1 [K04448]
  111161133: cellular tumor antigen p53 [K04451]
  111160240: DNA damage-inducible transcript 3 [K04452]
  111148765: RAC-alpha serine/threonine-protein kinase isoform X1 [K04456; EC 2.7.11.1]
  111150885: RAC-gamma serine/threonine-protein kinase isoform X1 [K04456; EC 2.7.11.1]
  111161374: RAC-beta serine/threonine-protein kinase [K04456; EC 2.7.11.1]
  CHUK (111144921): inhibitor of nuclear factor kappa-B kinase subunit alpha isoform X1 [K04467; EC 2.7.11.10]
  111144026: transforming protein RhoA isoform X1 [K04513]
  111140840: calcium/calmodulin-dependent protein kinase type II subunit alpha [K04515; EC 2.7.11.17]
  111145432: calcium/calmodulin-dependent protein kinase type II subunit gamma isoform X1 [K04515; EC 2.7.11.17]
  111153485: calcium/calmodulin-dependent protein kinase type II subunit delta isoform X1 [K04515; EC 2.7.11.17]
  111156985: calcium/calmodulin-dependent protein kinase type II subunit beta [K04515; EC 2.7.11.17]
  111158456: interleukin-1 beta [K04519]
  111158728: superoxide dismutase [Mn], mitochondrial [K04564; EC 1.15.1.1]
  111141775: bcl-2-like protein 1 [K04570]
  111151241: signal transducer and activator of transcription 3 [K04692]
  111152154: LOW QUALITY PROTEIN: tumor necrosis factor ligand superfamily member 10 [K04721]
  111150032: tumor necrosis factor receptor superfamily member 10A/B [K04722]
  111159768: BH3 interacting domain death agonist [K04726]
  MYD88 (111159049): myeloid differentiation primary response protein MyD88 [K04729]
  111139109: interleukin-1 receptor-associated kinase 1 isoform X1 [K04730; EC 2.7.11.1]
  111157836: interleukin-1 receptor-associated kinase 4 isoform X1 [K04733; EC 2.7.11.1]
  111140276: NF-kappa-B inhibitor alpha [K04734]
  111149956: transcription factor p65 [K04735]
  ITPR1 (111144005): inositol 1,4,5-triphosphate receptor type 1 [K04958]
  111141858: lipopolysaccharide-binding protein-like [K05399]
  111141859: lipopolysaccharide-binding protein-like [K05399]
  111156835: lymphocyte antigen 96 [K05400]
  TIRAP (111153868): toll-interleukin 1 receptor (TIR) domain-containing adaptor protein [K05403]
  111147365: interleukin-6 isoform X1 [K05405]
  111150468: interleukin-12 subunit alpha [K05406]
  111151630: C-C motif chemokine 3 [K05408]
  111151681: C-C motif chemokine 3-like [K05408]
  111151720: regakine-1-like [K05408]
  111158884: TRIF-related adaptor molecule [K05409]
  111142106: serine/threonine-protein kinase TBK1 isoform X1 [K05410; EC 2.7.11.10]
  111160645: interferon regulatory factor 3 [K05411]
  111140329: interferon alpha-1/2-like [K05414]
  111140335: interferon alpha-1/2-like [K05414]
  111140336: interferon alpha-1/2-like [K05414]
  111140482: interferon alpha-1/2-like [K05414]
  111140592: interferon alpha-1/2-like [K05414]
  111156578: interferon alpha-2-like [K05414]
  111156593: interferon alpha-1/2-like [K05414]
  111156594: interferon alpha-1/2-like [K05414]
  111156604: interferon alpha-like [K05414]
  111156606: interferon alpha-1/2-like [K05414]
  111156609: interferon alpha-1/2-like [K05414]
  111159856: interferon alpha-1/2-like [K05414]
  111159858: interferon alpha-1/2-like [K05414]
  111159859: interferon alpha-1/2-like [K05414]
  111159861: interferon alpha-1/2-like [K05414]
  111159862: interferon alpha-1/2-like [K05414]
  111156577: interferon beta [K05415]
  111141150: interleukin-12 subunit beta [K05425]
  111153900: interleukin-18 [K05482]
  111148819: growth-regulated protein homolog gamma-like [K05505]
  111149266: LOW QUALITY PROTEIN: growth-regulated alpha protein-like [K05505]
  NFE2L2 (111142427): nuclear factor erythroid 2-related factor 2 isoform X1 [K05638]
  111145612: ATP-binding cassette sub-family A member 1 [K05641]
  111155732: ATP-binding cassette sub-family G member 1 isoform X1 [K05679]
  111141563: proto-oncogene tyrosine-protein kinase Src [K05704; EC 2.7.10.2]
  111146744: focal adhesion kinase 1 isoform X1 [K05725; EC 2.7.10.2]
  111142837: guanine nucleotide exchange factor VAV [K05730]
  111146429: guanine nucleotide exchange factor VAV [K05730]
  111161665: guanine nucleotide exchange factor VAV [K05730]
  111161725: toll-like receptor adapter molecule 1 [K05842]
  111155370: tyrosine-protein kinase Lyn isoform X1 [K05854; EC 2.7.10.2]
  111141432: 1-phosphatidylinositol 4,5-bisphosphate phosphodiesterase beta-1 [K05858; EC 3.1.4.11]
  111141620: 1-phosphatidylinositol 4,5-bisphosphate phosphodiesterase beta-4 isoform X1 [K05858; EC 3.1.4.11]
  111150005: 1-phosphatidylinositol 4,5-bisphosphate phosphodiesterase beta-3 isoform X1 [K05858; EC 3.1.4.11]
  111162302: 1-phosphatidylinositol 4,5-bisphosphate phosphodiesterase beta-2 isoform X1 [K05858; EC 3.1.4.11]
  CD36 (111155278): platelet glycoprotein 4 [K06259]
  111146053: serine/threonine-protein phosphatase 2B regulatory subunit [K06268]
  111148007: serine/threonine-protein phosphatase 2B regulatory subunit [K06268]
  111156293: 3-phosphoinositide-dependent protein kinase 1 isoform X1 [K06276; EC 2.7.11.1]
  111162530: intercellular adhesion molecule 1 [K06490]
  111150801: E-selectin isoform X1 [K06494]
  SELP (111150760): P-selectin isoform X1 [K06496]
  111143412: vascular cell adhesion protein 1 isoform X1 [K06527]
  111144397: inhibitor of nuclear factor kappa-B kinase subunit beta isoform X1 [K07209; EC 2.7.11.10]
  IKBKG (111139191): NF-kappa-B essential modulator [K07210]
  111151174: inhibitor of nuclear factor kappa-B kinase subunit epsilon isoform X1 [K07211; EC 2.7.11.10]
  111153267: cytochrome P450 1A1 [K07408; EC 1.14.14.1]
  111143525: cytochrome P450 2J2 [K07418; EC 1.14.14.1, 1.14.14.73, 1.14.14.74, 1.14.14.75]
  111159984: GTPase KRas isoform X1 [K07827]
  111143238: GTPase NRas [K07828]
  111141969: ras-related protein Rap-1b [K07836]
  111159214: NADPH oxidase 1 isoform X1 [K08008]
  111152928: cytochrome b-245 light chain [K08009]
  111150725: neutrophil cytosol factor 2 isoform X1 [K08010]
  111145864: neutrophil cytosol factor 1 [K08011]
  111157529: neutrophil cytosol factor 4 [K08012]
  111146039: retinoic acid receptor RXR-alpha [K08524]
  111152195: retinoic acid receptor RXR-beta isoform X1 [K08525]
  111151020: retinoic acid receptor RXR-gamma isoform X1 [K08526]
  111144031: peroxisome proliferator-activated receptor gamma [K08530]
  111141900: cytochrome c [K08738]
  111142635: cytochrome c [K08738]
  111147305: cytochrome c [K08738]
  111153700: apolipoprotein A-I isoform X1 [K08757]
  111154030: apolipoprotein A-IV [K08760]
  111142260: oxidized low-density lipoprotein receptor 1 [K08763]
  111158091: serine/threonine-protein kinase/endoribonuclease IRE1 [K08852; EC 2.7.11.1, 3.1.26.-]
  111148064: eukaryotic translation initiation factor 2-alpha kinase 3 [K08860; EC 2.7.11.1]
  111160084: LOW QUALITY PROTEIN: X-box-binding protein 1 [K09027]
  111151136: cyclic AMP-dependent transcription factor ATF-6 alpha [K09054]
  111139537: LOW QUALITY PROTEIN: POU domain, class 2, transcription factor 2 [K09364]
  111153770: POU domain, class 2, transcription factor 3 [K09364]
  111150049: interferon regulatory factor 7 [K09447]
  111142066: endoplasmin isoform X1 [K09487]
  111140823: heat shock 70 kDa protein 4 isoform X1 [K09489]
  111146005: 78 kDa glucose-regulated protein isoform X1 [K09490; EC 5.6.1.10]
  111149115: interleukin-8 [K10030]
  111154734: toll-like receptor 2 [K10159]
  111146042: toll-like receptor 4 [K10160]
  111148800: toll-like receptor 6 [K10169]
  MIB1 (111142494): E3 ubiquitin-protein ligase MIB1 [K10645; EC 2.3.2.27]
  MIB2 (111154699): E3 ubiquitin-protein ligase MIB2 isoform X1 [K10645; EC 2.3.2.27]
  111160241: ERO1-like protein alpha [K10950; EC 1.8.4.-]
  111139489: Rho guanine nucleotide exchange factor 1 [K12330]
  111162438: low-density lipoprotein receptor [K12473]
  111151516: C-C motif chemokine 5 [K12499]
  111152126: TRAF family member-associated NF-kappa-B activator isoform X1 [K12650]
  111162289: apoptosis-associated speck-like protein containing a CARD isoform X1 [K12799]
  111139817: NACHT, LRR and PYD domains-containing protein 3 isoform X1 [K12800]
  NOS3 (111154402): nitric oxide synthase, endothelial isoform X1 [K13242; EC 1.14.13.39]
  111154142: apolipoprotein B-100 [K14462]
  111151532: C-C motif chemokine 2 [K14624]
  NFATC2 (111141582): nuclear factor of activated T-cells, cytoplasmic 2 [K17332]
  NFATC3 (111152752): nuclear factor of activated T-cells, cytoplasmic 3 [K17333]
  111154090: rho-associated protein kinase 2 isoform X1 [K17388; EC 2.7.11.39]
  AGER (111152179): advanced glycosylation end product-specific receptor isoform X1 [K19722]
  111153544: very low-density lipoprotein receptor [K20053]
  CYBB (111150330): cytochrome b-245 heavy chain [K21421; EC 1.-.-.-]
  111160407: heat shock-related 70 kDa protein 2 [K26598]

Name of this pathway: Lipid and atherosclerosis - Enhydra lutris kenyoni (northern sea otter)
KEGG pathway elk05417
Class: Human Diseases > Cardiovascular disease
